Organism: Halorhabdus utahensis DSM 12940. Proteins placed by automatic annotation (unreviewed entries).

Sub-pathway: glycine from L-serine
Step 1 of 1: glycine hydroxymethyltransferase (EC 2.1.2.1). Genes: glyA (Huta_2947, C7NSJ2), glyA (Huta_2245, C7NV00)
  (6R)-5,10-methylene-5,6,7,8-tetrahydrofolate + glycine + H2O = (6S)-5,6,7,8-tetrahydrofolate + L-serine [RHEA:15481]

Pathway: glycine biosynthesis (amino-acid biosynthesis) in Halorhabdus utahensis DSM 12940.
